L-methionine biosynthesis via de novo pathway in Mycobacterium heidelbergense

Class: Amino-acid biosynthesis. Proteins placed by automatic annotation (unreviewed entries).

Sub-pathway: L-homocysteine from O-succinyl-L-homoserine
Step 1 of 1. Genes: metZ (BST25_11730, A0A1X0DMY2)
  O-succinyl-L-homoserine + hydrogen sulfide = L-homocysteine + succinate [RHEA:27826]

Sub-pathway: L-homoserine from L-aspartate
Step 1 of 3: aspartate kinase (EC 2.7.2.4). Genes: BST25_15295 (A0A1X0DI33)
  L-aspartate + ATP = 4-phospho-L-aspartate + ADP [RHEA:23776]
Step 2 of 3: aspartate-semialdehyde dehydrogenase (EC 1.2.1.11). Genes: asd (BST25_15290, A0A1X0DIQ4)
  L-aspartate 4-semialdehyde + phosphate + NADP(+) = 4-phospho-L-aspartate + NADPH + H(+) [RHEA:24284]
Step 3 of 3: homoserine dehydrogenase (EC 1.1.1.3). Genes: BST25_08150 (A0A1X0DRL8)
  L-homoserine + NAD(+) = L-aspartate 4-semialdehyde + NADH + H(+) [RHEA:15757]
  L-homoserine + NADP(+) = L-aspartate 4-semialdehyde + NADPH + H(+) [RHEA:15761]

Sub-pathway: L-methionine from L-homocysteine (MetE route)
Step 1 of 1: 5-methyltetrahydropteroyltriglutamate--homocysteine S-methyltransferase (EC 2.1.1.14). Genes: metE (BST25_07060, A0A1X0DRH8)
  5-methyltetrahydropteroyltri-L-glutamate + L-homocysteine = tetrahydropteroyltri-L-glutamate + L-methionine [RHEA:21196]

Sub-pathway: L-methionine from L-homocysteine (MetH route)
Step 1 of 1: methionine synthase (EC 2.1.1.13). Genes: BST25_02670 (A0A1X0DUK8)
  (6S)-5-methyl-5,6,7,8-tetrahydrofolate + L-homocysteine = (6S)-5,6,7,8-tetrahydrofolate + L-methionine [RHEA:11172]

Sub-pathway: O-acetyl-L-homoserine from L-homoserine
Step 1 of 1: homoserine O-acetyltransferase (EC 2.3.1.31). Genes: metXA (BST25_19995, A0A1X0DCB9)
  L-homoserine + acetyl-CoA = O-acetyl-L-homoserine + CoA [RHEA:13701]
